Pentose phosphate pathway in Planotetraspora mira

Class: Carbohydrate degradation. Proteins placed by automatic annotation (unreviewed entries).

Sub-pathway: D-glyceraldehyde 3-phosphate and beta-D-fructose 6-phosphate from D-ribose 5-phosphate and D-xylulose 5-phosphate (non-oxidative stage)
Step 2 of 3: transaldolase (EC 2.2.1.2). Genes: talA (Pmi06nite_54970, A0A8J3U3D6)
  D-sedoheptulose 7-phosphate + D-glyceraldehyde 3-phosphate = D-erythrose 4-phosphate + beta-D-fructose 6-phosphate [RHEA:17053]

Sub-pathway: D-ribulose 5-phosphate from D-glucose 6-phosphate (oxidative stage)
Step 1 of 3: glucose-6-phosphate dehydrogenase (NADP(+)) (EC 1.1.1.49); glucose-6-phosphate dehydrogenase [NAD(P)(+)] (EC 1.1.1.363). Genes: zwf_1 (Pmi06nite_13130, A0A8J3TLA8), zwf_3 (Pmi06nite_54950, A0A8J3TT54), zwf_2 (Pmi06nite_15280, A0A8J3X5E5)
  D-glucose 6-phosphate + NADP(+) = 6-phospho-D-glucono-1,5-lactone + NADPH + H(+) [RHEA:15841]
Step 2 of 3: 6-phosphogluconolactonase (EC 3.1.1.31). Genes: pgl (Pmi06nite_54930, A0A8J3TTE3)
  6-phospho-D-glucono-1,5-lactone + H2O = 6-phospho-D-gluconate + H(+) [RHEA:12556]
Step 3 of 3: phosphogluconate dehydrogenase (NADP(+)-dependent, decarboxylating) (EC 1.1.1.44). Genes: gnd (Pmi06nite_57080, A0A8J3TUB1)
  6-phospho-D-gluconate + NADP(+) = D-ribulose 5-phosphate + CO2 + NADPH [RHEA:10116]
